# Pantothenate and CoA biosynthesis - Myxococcus stipitatus
KEGG pathway msd00770
Organism: Myxococcus stipitatus (Prokaryotes > Bacteria > Myxococcota > Myxococcus)
Projected from a reference pathway through KEGG orthologs, so not all of it need apply to this organism.
Only part of this genome's gene assignments is listed here.
Class: Metabolism > Metabolism of cofactors and vitamins

Pantothenate biosynthesis, valine/L-aspartate => pantothenate (module M00119, complete in this genome):
Step 1: L-Valine <=> 3-Methyl-2-oxobutanoic acid. L-Valine + 2-Oxoglutarate <=> 3-Methyl-2-oxobutanoic acid + L-Glutamate (R01214, EC 2.6.1.42). Catalysed by branched-chain amino acid aminotransferase: MYSTI_03447.
Step 2: 3-Methyl-2-oxobutanoic acid => 2-Dehydropantoate. 5,10-Methylenetetrahydrofolate + 3-Methyl-2-oxobutanoic acid + H2O <=> Tetrahydrofolate + 2-Dehydropantoate (R01226, EC 2.1.2.11). Catalysed by 3-methyl-2-oxobutanoate hydroxymethyltransferase: MYSTI_02350.
Step 3: 2-Dehydropantoate <=> (R)-Pantoate. Reaction R02472.
Step 4: New starting compound: L-Aspartate => beta-Alanine. L-Aspartate <=> beta-Alanine + CO2 (R00489, EC 4.1.1.11). Catalysed by aspartate 1-decarboxylase: MYSTI_07428.
Step 5: (R)-Pantoate + beta-Alanine => Pantothenate. ATP + (R)-Pantoate + beta-Alanine <=> AMP + Diphosphate + Pantothenate (R02473, EC 6.3.2.1). Catalysed by pantoate--beta-alanine ligase: MYSTI_02351.

Further reactions:
  D-4'-Phosphopantothenate => (R)-4'-Phosphopantothenoyl-L-cysteine. CTP + D-4'-Phosphopantothenate + L-Cysteine <=> CMP + Diphosphate + (R)-4'-Phosphopantothenoyl-L-cysteine (R04231, EC 6.3.2.5). Catalysed by phosphopantothenoylcysteine decarboxylase / phosphopantothenate---cysteine ligase: MYSTI_04883.
  (R)-4'-Phosphopantothenoyl-L-cysteine => Pantetheine 4'-phosphate. (R)-4'-Phosphopantothenoyl-L-cysteine <=> Pantetheine 4'-phosphate + CO2 (R03269, EC 4.1.1.36). Catalysed by phosphopantothenoylcysteine decarboxylase / phosphopantothenate---cysteine ligase: MYSTI_04883.
  3-Aminopropanal => beta-Alanine. 3-Aminopropanal + NAD+ + H2O <=> beta-Alanine + NADH + H+ (R00904, EC 1.2.1.3). Catalysed by aldehyde dehydrogenase (NAD+): MYSTI_00631, MYSTI_00632, MYSTI_06222.

Modules complete in this genome:
  Pantothenate biosynthesis, valine/L-aspartate => pantothenate (M00119)
  Coenzyme A biosynthesis, pantothenate => CoA (M00120)
